Organism: Nyctiprogne leucopyga. Proteins placed by automatic annotation (unreviewed entries).

Other members. Genes: Papss2 (NYCLEU_R13567, A0A7L4C9E0)

Pathway: sulfate assimilation (sulfur metabolism) in Nyctiprogne leucopyga.
